A KEGG organism pathway
Organism: Bernardetia litoralis (Prokaryotes > Bacteria > Bacteroidota > Bernardetia)
Projected from a reference pathway through KEGG orthologs, so not all of it need apply to this organism.

Reaction sequence 1 (genes listed for only part of it)
Step 1: GTP => 2,5-Diamino-6-(5-phospho-D-ribosylamino)pyrimidin-4(3H)-one. GTP + 4 H2O <=> Formate + 2,5-Diamino-6-(5-phospho-D-ribosylamino)pyrimidin-4(3H)-one + 2 Orthophosphate (R00425, EC 3.5.4.25). Catalysed by 3,4-dihydroxy 2-butanone 4-phosphate synthase / GTP cyclohydrolase II: Fleli_3848.
Step 2: 2,5-Diamino-6-(5-phospho-D-ribosylamino)pyrimidin-4(3H)-one => 5-Amino-6-(5'-phosphoribosylamino)uracil. 2,5-Diamino-6-(5-phospho-D-ribosylamino)pyrimidin-4(3H)-one + H2O <=> 5-Amino-6-(5'-phosphoribosylamino)uracil + Ammonia (R03459, EC 3.5.4.26). Catalysed by diaminohydroxyphosphoribosylaminopyrimidine deaminase / 5-amino-6-(5-phosphoribosylamino)uracil reductase: Fleli_2078.
Step 3: 5-Amino-6-(5'-phosphoribosylamino)uracil => 5-Amino-6-(5'-phospho-D-ribitylamino)uracil. 5-Amino-6-(5'-phospho-D-ribitylamino)uracil + NADP+ <=> 5-Amino-6-(5'-phosphoribosylamino)uracil + NADPH + H+ (R03458, EC 1.1.1.193). Catalysed by diaminohydroxyphosphoribosylaminopyrimidine deaminase / 5-amino-6-(5-phosphoribosylamino)uracil reductase: Fleli_2078.
Step 4: 5-Amino-6-(5'-phospho-D-ribitylamino)uracil => 5-Amino-6-(1-D-ribitylamino)uracil. Reaction R07280. No gene is listed for this step.
Step 5: New starting compound: D-Ribulose 5-phosphate => L-3,4-Dihydroxybutan-2-one 4-phosphate. D-Ribulose 5-phosphate <=> L-3,4-Dihydroxybutan-2-one 4-phosphate + Formate (R07281, EC 4.1.99.12). Catalysed by 3,4-dihydroxy 2-butanone 4-phosphate synthase / GTP cyclohydrolase II: Fleli_3848.
Step 6: 5-Amino-6-(1-D-ribitylamino)uracil + L-3,4-Dihydroxybutan-2-one 4-phosphate => 6,7-Dimethyl-8-(D-ribityl)lumazine. 5-Amino-6-(1-D-ribitylamino)uracil + L-3,4-Dihydroxybutan-2-one 4-phosphate <=> 6,7-Dimethyl-8-(D-ribityl)lumazine + 2 H2O + Orthophosphate (R04457, EC 2.5.1.78). Catalysed by 6,7-dimethyl-8-ribityllumazine synthase: Fleli_3816.
Step 7: 6,7-Dimethyl-8-(D-ribityl)lumazine => Riboflavin. 2 6,7-Dimethyl-8-(D-ribityl)lumazine <=> Riboflavin + 5-Amino-6-(1-D-ribitylamino)uracil (R00066, EC 2.5.1.9). Catalysed by riboflavin synthase: Fleli_1575.
Step 8: Riboflavin => FMN. ATP + Riboflavin <=> ADP + FMN (R00549, EC 2.7.1.26). Catalysed by riboflavin kinase / FMN adenylyltransferase: Fleli_0778.
Step 9: FMN => FAD. ATP + FMN <=> Diphosphate + FAD (R00161, EC 2.7.7.2). Catalysed by riboflavin kinase / FMN adenylyltransferase: Fleli_0778.

Further reactions
Prenol => Dimethylallyl phosphate. Prenol + ATP <=> Dimethylallyl phosphate + ADP (R12897, EC 2.7.1.-). Catalysed by hydroxyethylthiazole kinase: Fleli_0176.

Name of this pathway: Riboflavin metabolism - Bernardetia litoralis
KEGG pathway fli00740
Class: Metabolism > Metabolism of cofactors and vitamins
